LPS lipid A biosynthesis in Vibrio fortis

Class: Bacterial outer membrane biogenesis. Proteins placed by automatic annotation (unreviewed entries).

Member: glucosamine-1-phosphate N-acetyltransferase (EC 2.3.1.157); UDP-N-acetylglucosamine diphosphorylase (EC 2.7.7.23). Genes: glmU (VFDL14_12675, A0A066V286)
  alpha-D-glucosamine 1-phosphate + acetyl-CoA = N-acetyl-alpha-D-glucosamine 1-phosphate + CoA + H(+) [RHEA:13725]
  N-acetyl-alpha-D-glucosamine 1-phosphate + UTP + H(+) = UDP-N-acetyl-alpha-D-glucosamine + diphosphate [RHEA:13509]
Member: UDP-3-O-(3-hydroxymyristoyl)glucosamine N-acyltransferase (EC 2.3.1.191). Genes: lpxD (VFDL14_16995, A0A066UVN7)
  a UDP-3-O-[(3R)-3-hydroxyacyl]-alpha-D-glucosamine + a (3R)-hydroxyacyl-[ACP] = a UDP-2-N,3-O-bis[(3R)-3-hydroxyacyl]-alpha-D-glucosamine + holo-[ACP] + H(+) [RHEA:53836]
Member: lipid-A-disaccharide synthase (EC 2.4.1.182). Genes: lpxB (VFDL14_17010, A0A066ULF3)
  a lipid X + a UDP-2-N,3-O-bis[(3R)-3-hydroxyacyl]-alpha-D-glucosamine = a lipid A disaccharide + UDP + H(+) [RHEA:67828]
